MapMan bin: Amino acid metabolism > biosynthesis > aspartate family > aspartate-derived amino acids > lysine > hydroxy-tetrahydrodihydrodipicolinate synthase
Species: Lupinus albus
Database: MapMan bin assignment (PLAZA 5.0)
Identifier: 4.1.2.2.3.1
Parent bin: Amino acid metabolism > biosynthesis > aspartate family > aspartate-derived amino acids > lysine

Genes assigned to this bin (4):
- Lalb_Chr01g0021351
- Lalb_Chr03g0039131
- Lalb_Chr07g0189671
- Lalb_Chr12g0208331
